GDP-L-fucose biosynthesis via de novo pathway in Aliirhizobium smilacinae

Class: Nucleotide-sugar biosynthesis. Proteins placed by automatic annotation (unreviewed entries).

Sub-pathway: GDP-L-fucose from GDP-alpha-D-mannose
Step 2 of 2: GDP-L-fucose synthase (EC 1.1.1.271). Genes: fcl (FHP24_20850, A0A5C4XEM5), fcl (FHP24_08080, A0A5C4XRE4), fcl (FHP24_03355, A0A5C4XU34)
  GDP-beta-L-fucose + NADP(+) = GDP-4-dehydro-alpha-D-rhamnose + NADPH + H(+) [RHEA:18885]
